MapMan bin: Cell cycle organisation > DNA replication > preinitiation > MCM replicative DNA helicase complex > component MCM4
Species: Aquilegia oxysepala
Database: MapMan bin assignment (PLAZA 5.0)
Identifier: 13.2.1.2.3
Parent bin: Cell cycle organisation > DNA replication > preinitiation > MCM replicative DNA helicase complex

Genes assigned to this bin (1):
- Aqoxy6G02433
